# Rtn3
Organism: Mus musculus (translated from human by orthology)
Identifier: Q9ES97
Protein name: Reticulon-3

Regulation collected from pathway and interaction resources:
- Fgfr1 (Fibroblast growth factor receptor 1) acts on Rtn3 [HPRD, PhosphoPoint; PMID 15117958]
- Atf6 (Cyclic AMP-dependent transcription factor ATF-6 alpha) induces transcription of Rtn3 [ARACNe-GTEx, TRRUST, DoRothEA confidence A; PMID 17191123]
- Ddit3 (DDIT3 upstream open reading frame protein) induces transcription of Rtn3 [GEREDB, TRRUST, DoRothEA confidence D; PMID 17191123]
- Ddit3 (DNA damage-inducible transcript 3 protein) induces transcription of Rtn3 [GEREDB, TRRUST, DoRothEA confidence D; PMID 17191123]
- Binding partners, no direction known: Cert1 [HPRD, IntAct, SPIKE; PMID 16189514, 29892012, 31515488]; Fhip1b [HPRD, SPIKE; PMID 16189514, 17145710]; Fxr2 [HPRD, SPIKE; PMID 16189514, 16713569]; Plekhf2 [HPRD, SPIKE; PMID 16189514]; Ptpn9 [HPRD, HuRI, IntAct, SPIKE; PMID 16189514, 25416956, 31515488]; Rab33a [HPRD, SPIKE; PMID 16189514]; Rtn4 [HINT, HPRD, HuRI, IntAct, SPIKE; PMID 33961781, 35271311, 12811824, 16189514, 25416956]; Spop [HPRD, SPIKE; PMID 16189514]